Hydrogen sulfide biosynthesis in Paenibacillus flagellatus

Class: Sulfur metabolism. Proteins placed by automatic annotation (unreviewed entries).

Sub-pathway: sulfite from sulfate
Step 1 of 3: sulfate adenylyltransferase (EC 2.7.7.4). Genes: sat (DLM86_30510, A0A2V5KNW2), sat (DLM86_17555, A0A2V5KVH8)
  sulfate + ATP + H(+) = adenosine 5'-phosphosulfate + diphosphate [RHEA:18133]
Step 2 of 3: adenylyl-sulfate kinase (EC 2.7.1.25). Genes: cysC (DLM86_17500, A0A2V5K6M0)
  adenosine 5'-phosphosulfate + ATP = 3'-phosphoadenylyl sulfate + ADP + H(+) [RHEA:24152]

Sub-pathway: hydrogen sulfide from sulfite (NADPH route)
Step 1 of 1: assimilatory sulfite reductase (NADPH) (EC 1.8.1.2). Genes: cysI (DLM86_23840, A0A2V5JYW3)
  hydrogen sulfide + 3 NADP(+) + 3 H2O = sulfite + 3 NADPH + 4 H(+) [RHEA:13801]
